Tetrahydrofolate interconversion in Deinococcus radiophilus

Class: One-carbon metabolism. Proteins placed by automatic annotation (unreviewed entries).

Member: glycine hydroxymethyltransferase (EC 2.1.2.1). Genes: glyA (EJ104_03695, A0A3S0RI72)
  (6R)-5,10-methylene-5,6,7,8-tetrahydrofolate + glycine + H2O = (6S)-5,6,7,8-tetrahydrofolate + L-serine [RHEA:15481]
Member: methylenetetrahydrofolate reductase (NADH) (EC 1.5.1.54); methylenetetrahydrofolate reductase [NAD(P)H] (EC 1.5.1.20). Genes: EJ104_11545 (A0A3S0I505)
  (6S)-5-methyl-5,6,7,8-tetrahydrofolate + NAD(+) = (6R)-5,10-methylene-5,6,7,8-tetrahydrofolate + NADH + H(+) [RHEA:19821]
Member: formate--tetrahydrofolate ligase (EC 6.3.4.3). Genes: fhs (EJ104_08925, A0A431VS82)
  (6S)-5,6,7,8-tetrahydrofolate + formate + ATP = (6R)-10-formyltetrahydrofolate + ADP + phosphate [RHEA:20221]
Member: methylenetetrahydrofolate dehydrogenase (NADP(+)) (EC 1.5.1.5); methenyltetrahydrofolate cyclohydrolase (EC 3.5.4.9). Genes: folD (EJ104_06260, A0A431VWY6)
  (6R)-5,10-methylene-5,6,7,8-tetrahydrofolate + NADP(+) = (6R)-5,10-methenyltetrahydrofolate + NADPH [RHEA:22812]
  (6R)-5,10-methenyltetrahydrofolate + H2O = (6R)-10-formyltetrahydrofolate + H(+) [RHEA:23700]
Member: methenyltetrahydrofolate cyclohydrolase (EC 3.5.4.9); methylenetetrahydrofolate dehydrogenase (NADP(+)) (EC 1.5.1.5). Genes: folD (EJ104_06985, A0A431VVU6)
  (6R)-5,10-methenyltetrahydrofolate + H2O = (6R)-10-formyltetrahydrofolate + H(+) [RHEA:23700]
  (6R)-5,10-methylene-5,6,7,8-tetrahydrofolate + NADP(+) = (6R)-5,10-methenyltetrahydrofolate + NADPH [RHEA:22812]
